Organism: Homo sapiens

Predicted complexes listed under this subunit:
- IMPA1, NLRP11, MAN2A1, [this subunit], SPTBN5, CTSZ [hu.MAP2]

Subunit: GSTO2